A KEGG organism pathway
Organism: Mirounga leonina (Southern elephant seal) (Eukaryotes > Animals > Mammals > Carnivora)
Projected from a reference pathway through KEGG orthologs, so not all of it need apply to this organism.

[Genes]
- 117998211: DNA ligase 1 [K10747; EC 6.5.1.1, 6.5.1.6, 6.5.1.7]
- POLD1 (117998263): DNA polymerase delta catalytic subunit isoform X1 [K02327; EC 2.7.7.7]
- MCM5 (117998750): DNA replication licensing factor MCM5 [K02209; EC 5.6.2.3]
- MCM7 (117999391): DNA replication licensing factor MCM7 isoform X1 [K02210; EC 5.6.2.3]
- RFC2 (117999504): replication factor C subunit 2 isoform X1 [K10755]
- PRIM2 (118000988): DNA primase large subunit isoform X1 [K02685]
- MCM3 (118001205): DNA replication licensing factor MCM3 [K02541; EC 5.6.2.3]
- 118001358: DNA polymerase epsilon subunit 4 [K03506; EC 2.7.7.7]
- POLE2 (118002591): DNA polymerase epsilon subunit 2 isoform X1 [K02325; EC 2.7.7.7]
- POLD3 (118003909): DNA polymerase delta subunit 3 isoform X1 [K03504]
- MCM2 (118005166): DNA replication licensing factor MCM2 [K02540; EC 5.6.2.3]
- RNASEH2A (118005320): ribonuclease H2 subunit A [K10743; EC 3.1.26.4]
- RFC4 (118006924): replication factor C subunit 4 isoform X1 [K10755]
- 118007286: ribonuclease HI [K03469; EC 3.1.26.4]
- 118007345: ribonuclease HI [K03469; EC 3.1.26.4]
- POLA1 (118007831): DNA polymerase alpha catalytic subunit isoform X1 [K02320; EC 2.7.7.7]
- POLE4 (118007935): DNA polymerase epsilon subunit 4 isoform X1 [K03506; EC 2.7.7.7]
- PRIM1 (118008691): DNA primase small subunit [K02684; EC 2.7.7.102]
- RNASEH2B (118009464): ribonuclease H2 subunit B isoform X1 [K10744]
- RFC3 (118009517): replication factor C subunit 3 [K10756]
- RFC1 (118010607): replication factor C subunit 1 isoform X1 [K10754]
- 118011072: LOW QUALITY PROTEIN: replication factor C subunit 3-like [K10756]
- PCNA (118011269): proliferating cell nuclear antigen [K04802]
- MCM6 (118012498): DNA replication licensing factor MCM6 [K02542; EC 5.6.2.3]
- MCM4 (118014800): DNA replication licensing factor MCM4 isoform X1 [K02212; EC 5.6.2.3]
- 118015555: replication factor A3 [K10740]
- 118015627: replication factor A3 [K10740]
- FEN1 (118015925): flap endonuclease 1 [K04799; EC 3.1.-.-]
- POLA2 (118016041): DNA polymerase alpha subunit B [K02321]
- RNASEH2C (118016061): ribonuclease H2 subunit C [K10745]
- POLD4 (118016122): DNA polymerase delta subunit 4 isoform X1 [K03505]
- 118016914: single-strand DNA-binding protein [K03111]
- POLE3 (118017783): DNA polymerase epsilon subunit 3 [K02326; EC 2.7.7.7]
- 118017922: DNA replication ATP-dependent helicase/nuclease Dna2 [K10742; EC 5.6.2.3, 3.1.-.-]
- POLE (118018354): DNA polymerase epsilon catalytic subunit A [K02324; EC 2.7.7.7]
- RFC5 (118018522): replication factor C subunit 5 isoform X1 [K10756]
- 118018664: DNA replication ATP-dependent helicase/nuclease Dna2 [K10742; EC 5.6.2.3, 3.1.-.-]
- RPA2 (118019808): replication protein A 32 kDa subunit isoform X1 [K10739]
- RPA3 (118020805): replication protein A 14 kDa subunit [K10740]
- SSBP1 (118021179): single-stranded DNA-binding protein, mitochondrial isoform X1 [K03111]
- 118023070: single-strand DNA-binding protein [K03111]
- POLD2 (118024492): DNA polymerase delta subunit 2 isoform X1 [K02328]
- RPA1 (118025212): replication protein A 70 kDa DNA-binding subunit [K07466]
- RPA4 (118026090): LOW QUALITY PROTEIN: replication protein A 30 kDa subunit [K10741]

This pathway is DNA replication - Mirounga leonina (Southern elephant seal).
KEGG pathway mlx03030
Class: Genetic Information Processing > Replication and repair

A complex network of interacting proteins and enzymes is required for DNA replication. Generally, DNA replication follows a multistep enzymatic pathway. At the DNA replication fork, a DNA helicase (DnaB or MCM complex) precedes the DNA synthetic machinery and unwinds the duplex parental DNA in cooperation with the SSB or RPA. On the leading strand, replication occurs continuously in a 5 to 3 direction, whereas on the lagging strand, DNA replication occurs discontinuously by synthesis and joining of short Okazaki fragments. In prokaryotes, the leading strand replication apparatus consists of a DNA polymerase (pol III core), a sliding clamp (beta), and a clamp loader (gamma delta complex). The DNA primase (DnaG) is needed to form RNA primers. Normally, during replication of the lagging-strand DNA template, an RNA primer is removed either by an RNase H or by the 5 to 3 exonuclease activity of DNA pol I, and the DNA ligase joins the Okazaki fragments. In eukaryotes, three DNA polymerases (alpha, delta, and epsilon) have been identified. DNA primase forms a permanent complex with DNA polymerase alpha. PCNA and RFC function as a clamp and a clamp loader. FEN 1 and RNase H1 remove the RNA from the Okazaki fragments and DNA ligase I joins the DNA.
